MapMan bin: Solute transport > carrier-mediated transport > MFS superfamily > SP family > monosaccharide transporter (AZT)
Species: Avicennia marina
Database: MapMan bin assignment (PLAZA 5.0)
Identifier: 24.2.2.1.4
Parent bin: Solute transport > carrier-mediated transport > MFS superfamily > SP family

Genes assigned to this bin (3):
- MSTRG.22086
- MSTRG.3645
- MSTRG.24510
